A KEGG organism pathway
Organism: Streptomyces parvulus (Prokaryotes > Bacteria > Actinomycetota > Streptomyces)
Derived from the reference map by orthology, which does not show that the pathway is active here.

Reaction sequence 1 (genes listed for only part of it)
1) Palmitoyl-CoA => trans-Hexadec-2-enoyl-CoA. Palmitoyl-CoA + FAD <=> trans-Hexadec-2-enoyl-CoA + FADH2 (R01279, EC 1.3.8.7, 1.3.8.8). Catalysed by acyl-CoA dehydrogenase: Spa2297_06605, Spa2297_31595, Spa2297_32405; long-chain-acyl-CoA dehydrogenase: Spa2297_11745.
2) trans-Hexadec-2-enoyl-CoA <=> (S)-3-Hydroxyhexadecanoyl-CoA. (S)-3-Hydroxyhexadecanoyl-CoA <=> trans-Hexadec-2-enoyl-CoA + H2O (R04738, EC 4.2.1.17). Catalysed by enoyl-CoA hydratase: Spa2297_23070; 3-hydroxyacyl-CoA dehydrogenase / enoyl-CoA hydratase / 3-hydroxybutyryl-CoA epimerase: Spa2297_28030.
3) (S)-3-Hydroxyhexadecanoyl-CoA <=> 3-Oxopalmitoyl-CoA. (S)-3-Hydroxyhexadecanoyl-CoA + NAD+ <=> 3-Oxopalmitoyl-CoA + NADH + H+ (R04737, EC 1.1.1.35). Catalysed by 3-hydroxyacyl-CoA dehydrogenase / enoyl-CoA hydratase / 3-hydroxybutyryl-CoA epimerase: Spa2297_28030.
4) 3-Oxopalmitoyl-CoA <=> Tetradecanoyl-CoA + Acetyl-CoA. Tetradecanoyl-CoA + Acetyl-CoA <=> CoA + 3-Oxopalmitoyl-CoA (R03991, EC 2.3.1.16). Catalysed by acetyl-CoA acyltransferase: Spa2297_04865, Spa2297_25335.
5) Tetradecanoyl-CoA => trans-Tetradec-2-enoyl-CoA. Tetradecanoyl-CoA + FAD <=> trans-Tetradec-2-enoyl-CoA + FADH2 (R03990, EC 1.3.8.7, 1.3.8.8). Catalysed by acyl-CoA dehydrogenase: Spa2297_06605, Spa2297_31595, Spa2297_32405; long-chain-acyl-CoA dehydrogenase: Spa2297_11745.
6) trans-Tetradec-2-enoyl-CoA <=> (S)-3-Hydroxytetradecanoyl-CoA. (S)-3-Hydroxytetradecanoyl-CoA <=> trans-Tetradec-2-enoyl-CoA + H2O (R04740, EC 4.2.1.17). Catalysed by enoyl-CoA hydratase: Spa2297_23070; 3-hydroxyacyl-CoA dehydrogenase / enoyl-CoA hydratase / 3-hydroxybutyryl-CoA epimerase: Spa2297_28030.
7) (S)-3-Hydroxytetradecanoyl-CoA <=> 3-Oxotetradecanoyl-CoA. (S)-3-Hydroxytetradecanoyl-CoA + NAD+ <=> 3-Oxotetradecanoyl-CoA + NADH (R04739, EC 1.1.1.35). Catalysed by 3-hydroxyacyl-CoA dehydrogenase / enoyl-CoA hydratase / 3-hydroxybutyryl-CoA epimerase: Spa2297_28030.
8) 3-Oxotetradecanoyl-CoA <=> Lauroyl-CoA + Acetyl-CoA. Lauroyl-CoA + Acetyl-CoA <=> CoA + 3-Oxotetradecanoyl-CoA (R03858, EC 2.3.1.16). Catalysed by acetyl-CoA acyltransferase: Spa2297_04865, Spa2297_25335.
9) Lauroyl-CoA => 2-trans-Dodecenoyl-CoA. Lauroyl-CoA + FAD <=> 2-trans-Dodecenoyl-CoA + FADH2 (R03857, EC 1.3.8.7, 1.3.8.8). Catalysed by acyl-CoA dehydrogenase: Spa2297_06605, Spa2297_31595, Spa2297_32405; long-chain-acyl-CoA dehydrogenase: Spa2297_11745.
10) 2-trans-Dodecenoyl-CoA <=> (S)-3-Hydroxydodecanoyl-CoA. (S)-3-Hydroxydodecanoyl-CoA <=> 2-trans-Dodecenoyl-CoA + H2O (R04170, EC 4.2.1.17). Catalysed by enoyl-CoA hydratase: Spa2297_23070; 3-hydroxyacyl-CoA dehydrogenase / enoyl-CoA hydratase / 3-hydroxybutyryl-CoA epimerase: Spa2297_28030.
11) (S)-3-Hydroxydodecanoyl-CoA <=> 3-Oxododecanoyl-CoA. (S)-3-Hydroxydodecanoyl-CoA + NAD+ <=> 3-Oxododecanoyl-CoA + NADH + H+ (R04741, EC 1.1.1.35). Catalysed by 3-hydroxyacyl-CoA dehydrogenase / enoyl-CoA hydratase / 3-hydroxybutyryl-CoA epimerase: Spa2297_28030.
12) 3-Oxododecanoyl-CoA <=> Decanoyl-CoA + Acetyl-CoA. Decanoyl-CoA + Acetyl-CoA <=> CoA + 3-Oxododecanoyl-CoA (R04742, EC 2.3.1.16). Catalysed by acetyl-CoA acyltransferase: Spa2297_04865, Spa2297_25335.
13) Decanoyl-CoA => trans-Dec-2-enoyl-CoA. Decanoyl-CoA + FAD <=> trans-Dec-2-enoyl-CoA + FADH2 (R04754, EC 1.3.8.7, 1.3.8.8). Catalysed by acyl-CoA dehydrogenase: Spa2297_06605, Spa2297_31595, Spa2297_32405; long-chain-acyl-CoA dehydrogenase: Spa2297_11745.
14) trans-Dec-2-enoyl-CoA <=> (S)-Hydroxydecanoyl-CoA. (S)-Hydroxydecanoyl-CoA <=> trans-Dec-2-enoyl-CoA + H2O (R04744, EC 4.2.1.17). Catalysed by enoyl-CoA hydratase: Spa2297_23070; 3-hydroxyacyl-CoA dehydrogenase / enoyl-CoA hydratase / 3-hydroxybutyryl-CoA epimerase: Spa2297_28030.
15) (S)-Hydroxydecanoyl-CoA <=> 3-Oxodecanoyl-CoA. Reaction R04743. No gene is listed for this step.
16) 3-Oxodecanoyl-CoA <=> Octanoyl-CoA + Acetyl-CoA. Octanoyl-CoA + Acetyl-CoA <=> CoA + 3-Oxodecanoyl-CoA (R03778, EC 2.3.1.16). Catalysed by acetyl-CoA acyltransferase: Spa2297_04865, Spa2297_25335.
17) Octanoyl-CoA => trans-Oct-2-enoyl-CoA. Octanoyl-CoA + FAD <=> trans-Oct-2-enoyl-CoA + FADH2 (R03777, EC 1.3.8.7, 1.3.8.8). Catalysed by acyl-CoA dehydrogenase: Spa2297_06605, Spa2297_31595, Spa2297_32405; long-chain-acyl-CoA dehydrogenase: Spa2297_11745.
18) trans-Oct-2-enoyl-CoA <=> (S)-3-Hydroxyoctanoyl-CoA. (S)-3-Hydroxyoctanoyl-CoA <=> trans-Oct-2-enoyl-CoA + H2O (R04746, EC 4.2.1.17). Catalysed by enoyl-CoA hydratase: Spa2297_23070; 3-hydroxyacyl-CoA dehydrogenase / enoyl-CoA hydratase / 3-hydroxybutyryl-CoA epimerase: Spa2297_28030.
19) (S)-3-Hydroxyoctanoyl-CoA <=> 3-Oxooctanoyl-CoA. (S)-3-Hydroxyoctanoyl-CoA + NAD+ <=> 3-Oxooctanoyl-CoA + NADH + H+ (R04745, EC 1.1.1.35). Catalysed by 3-hydroxyacyl-CoA dehydrogenase / enoyl-CoA hydratase / 3-hydroxybutyryl-CoA epimerase: Spa2297_28030.
20) 3-Oxooctanoyl-CoA <=> Hexanoyl-CoA + Acetyl-CoA. Hexanoyl-CoA + Acetyl-CoA <=> CoA + 3-Oxooctanoyl-CoA (R04747, EC 2.3.1.16). Catalysed by acetyl-CoA acyltransferase: Spa2297_04865, Spa2297_25335.
21) Hexanoyl-CoA => trans-Hex-2-enoyl-CoA. Hexanoyl-CoA + FAD <=> trans-Hex-2-enoyl-CoA + FADH2 (R04751, EC 1.3.8.7, 1.3.8.8). Catalysed by acyl-CoA dehydrogenase: Spa2297_06605, Spa2297_31595, Spa2297_32405; long-chain-acyl-CoA dehydrogenase: Spa2297_11745.
22) trans-Hex-2-enoyl-CoA <=> (S)-Hydroxyhexanoyl-CoA. (S)-Hydroxyhexanoyl-CoA <=> trans-Hex-2-enoyl-CoA + H2O (R04749, EC 4.2.1.17). Catalysed by enoyl-CoA hydratase: Spa2297_23070; 3-hydroxyacyl-CoA dehydrogenase / enoyl-CoA hydratase / 3-hydroxybutyryl-CoA epimerase: Spa2297_28030.
23) (S)-Hydroxyhexanoyl-CoA <=> 3-Oxohexanoyl-CoA. (S)-Hydroxyhexanoyl-CoA + NAD+ <=> 3-Oxohexanoyl-CoA + NADH + H+ (R04748, EC 1.1.1.35). Catalysed by 3-hydroxyacyl-CoA dehydrogenase / enoyl-CoA hydratase / 3-hydroxybutyryl-CoA epimerase: Spa2297_28030.
24) 3-Oxohexanoyl-CoA <=> Butanoyl-CoA + Acetyl-CoA. Acetyl-CoA + Butanoyl-CoA <=> CoA + 3-Oxohexanoyl-CoA (R01177, EC 2.3.1.16, 2.3.1.9). Catalysed by acetyl-CoA C-acetyltransferase: Spa2297_13370, Spa2297_18895, Spa2297_22820, Spa2297_28025; acetyl-CoA acyltransferase: Spa2297_04865, Spa2297_25335.
25) Butanoyl-CoA => Crotonoyl-CoA. Butanoyl-CoA + FAD <=> FADH2 + Crotonoyl-CoA (R01175, EC 1.3.8.7). Catalysed by acyl-CoA dehydrogenase: Spa2297_06605, Spa2297_31595, Spa2297_32405.
26) Crotonoyl-CoA <=> (S)-3-Hydroxybutanoyl-CoA. (S)-3-Hydroxybutanoyl-CoA <=> Crotonoyl-CoA + H2O (R03026, EC 4.2.1.17). Catalysed by enoyl-CoA hydratase: Spa2297_23070; 3-hydroxyacyl-CoA dehydrogenase / enoyl-CoA hydratase / 3-hydroxybutyryl-CoA epimerase: Spa2297_28030.
27) (S)-3-Hydroxybutanoyl-CoA <=> Acetoacetyl-CoA. (S)-3-Hydroxybutanoyl-CoA + NAD+ <=> Acetoacetyl-CoA + NADH + H+ (R01975, EC 1.1.1.35). Catalysed by 3-hydroxyacyl-CoA dehydrogenase / enoyl-CoA hydratase / 3-hydroxybutyryl-CoA epimerase: Spa2297_28030.
28) Acetoacetyl-CoA <=> Acetyl-CoA. 2 Acetyl-CoA <=> CoA + Acetoacetyl-CoA (R00238, EC 2.3.1.16, 2.3.1.9). Catalysed by acetyl-CoA C-acetyltransferase: Spa2297_13370, Spa2297_18895, Spa2297_22820, Spa2297_28025; acetyl-CoA acyltransferase: Spa2297_04865, Spa2297_25335.

Further reactions
  Hexadecanoic acid <=> Palmitoyl-CoA. ATP + Hexadecanoic acid + CoA <=> AMP + Palmitoyl-CoA + Diphosphate (R01280, EC 6.2.1.3). Catalysed by long-chain-fatty-acid---CoA ligase: Spa2297_02025, Spa2297_06615, Spa2297_08765, Spa2297_10785, Spa2297_11515, Spa2297_18900, Spa2297_27265, Spa2297_28395, Spa2297_32755.
  (S)-3-Hydroxybutanoyl-CoA <=> (R)-3-Hydroxybutanoyl-CoA (R03276, EC 5.1.2.3). Catalysed by 3-hydroxyacyl-CoA dehydrogenase / enoyl-CoA hydratase / 3-hydroxybutyryl-CoA epimerase: Spa2297_28030.
  Glutaryl-CoA => Crotonoyl-CoA. Glutaryl-CoA + FAD <=> FADH2 + Crotonoyl-CoA + CO2 (R02487, EC 1.3.8.6). Catalysed by glutaryl-CoA dehydrogenase: Spa2297_06885, Spa2297_31890.
  Primary alcohol <=> Aldehyde. Primary alcohol + NAD+ <=> Aldehyde + NADH + H+ (R00623, EC 1.1.1.1). Catalysed by S-(hydroxymethyl)glutathione dehydrogenase / alcohol dehydrogenase: Spa2297_06690; alcohol dehydrogenase, propanol-preferring: Spa2297_01890, Spa2297_33335.
  Aldehyde <=> Fatty acid. Aldehyde + NAD+ + H2O <=> Fatty acid + NADH + H+ (R00631, EC 1.2.1.3). Catalysed by aldehyde dehydrogenase (NAD+): Spa2297_06695, Spa2297_18110, Spa2297_20795.
  Oxidized rubredoxin => Reduced rubredoxin. 2 Reduced rubredoxin + NAD+ + H+ <=> 2 Oxidized rubredoxin + NADH (R02000, EC 1.18.1.3). Catalysed by 3-phenylpropionate/trans-cinnamate dioxygenase ferredoxin reductase component: Spa2297_08635, Spa2297_10420.

The pathway described above: Fatty acid degradation - Streptomyces parvulus
KEGG pathway spav00071
Class: Metabolism > Lipid metabolism

Modules complete in this genome
  beta-Oxidation, acyl-CoA synthesis (M00086)
  beta-Oxidation (M00087)
